Citrate cycle (TCA cycle) - Alysiella filiformis
KEGG pathway aff00020
Organism: Alysiella filiformis (Prokaryotes > Bacteria > Betaproteobacteria > Alysiella)
Genes are placed on KEGG's reference pathway by orthology. The organism may not use every step.
Class: Metabolism > Carbohydrate metabolism

Citrate cycle, first carbon oxidation, oxaloacetate => 2-oxoglutarate (module M00010, complete in this genome):
(1) Oxaloacetate + Acetyl-CoA <=> Citrate. Citrate + CoA <=> Acetyl-CoA + H2O + Oxaloacetate (R00351, EC 2.3.3.1, 2.3.3.5). Catalysed by citrate synthase: gltA (H3L97_09525); 2-methylcitrate synthase: prpC (H3L97_00815).
(2) Citrate <=> Isocitrate. Citrate <=> cis-Aconitate + H2O (R01325, EC 4.2.1.3). Catalysed by aconitate hydratase 2 / 2-methylisocitrate dehydratase: acnB (H3L97_08150). Then: Isocitrate <=> cis-Aconitate + H2O (R01900, EC 4.2.1.3). Catalysed by aconitate hydratase 2 / 2-methylisocitrate dehydratase: acnB. Alternatively: Citrate <=> Isocitrate (R01324, EC 4.2.1.3). Catalysed by aconitate hydratase 2 / 2-methylisocitrate dehydratase: acnB.
(3) Isocitrate => 2-Oxoglutarate. Isocitrate + NADP+ <=> Oxalosuccinate + NADPH + H+ (R01899, EC 1.1.1.42). Catalysed by isocitrate dehydrogenase: H3L97_08345. Then: Oxalosuccinate <=> 2-Oxoglutarate + CO2 (R00268, EC 1.1.1.42). Catalysed by isocitrate dehydrogenase: H3L97_08345. Alternatively: Isocitrate + NADP+ <=> 2-Oxoglutarate + CO2 + NADPH + H+ (R00267, EC 1.1.1.42). Catalysed by isocitrate dehydrogenase: H3L97_08345.

Pyruvate oxidation, pyruvate => acetyl-CoA (module M00307, complete in this genome):
(1) Pyruvate + Thiamin diphosphate => 2-(alpha-Hydroxyethyl)thiamine diphosphate. Pyruvate + Thiamin diphosphate <=> 2-(alpha-Hydroxyethyl)thiamine diphosphate + CO2 (R00014, EC 1.2.4.1). Catalysed by pyruvate dehydrogenase E1 component: aceE (H3L97_08270).
(2) 2-(alpha-Hydroxyethyl)thiamine diphosphate + Enzyme N6-(lipoyl)lysine <=> [Dihydrolipoyllysine-residue acetyltransferase] S-acetyldihydrolipoyllysine + Thiamin diphosphate (R03270, EC 1.2.4.1). Catalysed by pyruvate dehydrogenase E1 component: aceE.
(3) [Dihydrolipoyllysine-residue acetyltransferase] S-acetyldihydrolipoyllysine <=> Acetyl-CoA + Enzyme N6-(dihydrolipoyl)lysine. Acetyl-CoA + Enzyme N6-(dihydrolipoyl)lysine <=> CoA + [Dihydrolipoyllysine-residue acetyltransferase] S-acetyldihydrolipoyllysine (R02569, EC 2.3.1.12). Catalysed by pyruvate dehydrogenase E2 component (dihydrolipoyllysine-residue acetyltransferase): aceF (H3L97_08250).
- Alternative to steps 1-3: Pyruvate => Acetyl-CoA. Pyruvate + CoA + NAD+ <=> Acetyl-CoA + CO2 + NADH + H+ (R00209, EC 1.2.1.104). Catalysed by pyruvate dehydrogenase E1 component: aceE; dihydrolipoyl dehydrogenase: lpdA (H3L97_01485), lpdA (H3L97_08110), H3L97_11210; pyruvate dehydrogenase E2 component (dihydrolipoyllysine-residue acetyltransferase): aceF.
(4) Enzyme N6-(dihydrolipoyl)lysine <=> Enzyme N6-(lipoyl)lysine. Enzyme N6-(dihydrolipoyl)lysine + NAD+ <=> Enzyme N6-(lipoyl)lysine + NADH + H+ (R07618, EC 1.8.1.4). Catalysed by dihydrolipoyl dehydrogenase: lpdA, H3L97_11210.

Citrate cycle (TCA cycle, Krebs cycle) (module M00009, partly present):
(1) Acetyl-CoA + Oxaloacetate <=> Citrate. Reaction R00351 (gltA, prpC), as in step 1 of module M00010.
(2) Citrate <=> Isocitrate. Reaction R01325 (acnB), as in step 2 of module M00010. Then: Reaction R01900 (acnB), as in step 2 of module M00010. Alternatively: Reaction R01324 (acnB), as in step 2 of module M00010.
(3) Isocitrate => 2-Oxoglutarate. Reaction R01899 (H3L97_08345), as in step 3 of module M00010. Then: Reaction R00268 (H3L97_08345), as in step 3 of module M00010. Alternatively: Reaction R00267 (H3L97_08345), as in step 3 of module M00010.
(4) 2-Oxoglutarate + Enzyme N6-(lipoyl)lysine => [Dihydrolipoyllysine-residue succinyltransferase] S-succinyldihydrolipoyllysine. Reaction R00621 then R03316 or R01700. No gene is listed for this step.
(5) [Dihydrolipoyllysine-residue succinyltransferase] S-succinyldihydrolipoyllysine <=> Succinyl-CoA + Enzyme N6-(dihydrolipoyl)lysine. Succinyl-CoA + Enzyme N6-(dihydrolipoyl)lysine <=> CoA + [Dihydrolipoyllysine-residue succinyltransferase] S-succinyldihydrolipoyllysine (R02570, EC 2.3.1.61). Catalysed by 2-oxoglutarate dehydrogenase E2 component (dihydrolipoamide succinyltransferase): odhB (H3L97_09400).
(6) Enzyme N6-(dihydrolipoyl)lysine <=> Enzyme N6-(lipoyl)lysine. Reaction R07618 (lpdA, H3L97_11210), as in step 4 of module M00307.
(7) Succinyl-CoA <=> Succinate. Succinyl-CoA + Acetate <=> Acetyl-CoA + Succinate (R10343, EC 2.8.3.18). Catalysed by succinyl-CoA:acetate CoA-transferase: H3L97_08585.
(8) Succinate <=> Fumarate. Quinone + Succinate <=> Hydroquinone + Fumarate (R02164, EC 1.3.5.1). Catalysed by succinate dehydrogenase flavoprotein subunit: sdhA (H3L97_09510); succinate dehydrogenase iron-sulfur subunit: H3L97_09515; succinate dehydrogenase cytochrome b subunit: sdhC (H3L97_09500); succinate dehydrogenase membrane anchor subunit: sdhD (H3L97_09505).
(9) Fumarate <=> (S)-Malate. (S)-Malate <=> Fumarate + H2O (R01082, EC 4.2.1.2). Catalysed by fumarate hydratase, class II: fumC (H3L97_02180).
(10) (S)-Malate => Oxaloacetate. (S)-Malate + Quinone <=> Oxaloacetate + Hydroquinone (R00361, EC 1.1.5.4). Catalysed by malate dehydrogenase (quinone): mqo (H3L97_08015).

Modules complete in this genome:
- Citrate cycle, first carbon oxidation, oxaloacetate => 2-oxoglutarate (M00010)
- Pyruvate oxidation, pyruvate => acetyl-CoA (M00307)
- Methylcitrate cycle (M00982)
